EMBL GEMs Kamptonema formosum PCC 6407: Nitrogen metabolism
Organism: Kamptonema formosum PCC 6407
13 reactions and 15 genes.
The model file names no subsystems; reactions are grouped by the subsystem or pathway that their identifiers have in BiGG, VMH, KEGG or MetaCyc, so a group may be only a fragment of its pathway.

1. Allantoinase (ALLTN), EC 3.5.2.5
   Allantoin + H2O => Allantoate + H+  (cytosol)
   Genes: WP_007357845.1

2. Cyanate aminohydrolase (CYNTAH), EC 4.2.1.104
   Cyanate + 3 H+ + Bicarbonate => 2 CO2 + Ammonium  (cytosol)
   Genes: WP_019487750.1

3. L-glutamate ferredoxin oxidoreductase (GLMS_syn), EC 1.4.7.1
   2-Oxoglutarate + L-Glutamine + 2 H+ + 2 Reduced ferredoxin => 2 L-Glutamate + 2 Oxidized ferredoxin  (cytosol)
   Genes: WP_007355092.1

4. GLYCL 2 (GLYCL_2), EC 2.1.2.10
   CO2 + 5,10-Methylenetetrahydrofolate + NADH + Ammonium => Glycine + NAD+ + 5,6,7,8-Tetrahydrofolate  (cytosol)
   Genes: WP_007353639.1

5. Nitrous oxide reductase (nadh) (N2OR), EC 1.7.99.6
   H+ + Nitrous oxide + NADH => H2O + NAD+ + Nitrogen  (cytosol)
   Genes: WP_007357711.1

6. Nitrogenase (NIT1b)
   16 ATP + 16 H2O + 4 Ferredoxin (reduced form 4:2) + Nitrogen => 16 ADP + 6 H+ + H2 + 2 Ammonium + 16 Phosphate + 4 Ferredoxin (oxidized form 4:2)  (cytosol)
   Genes: WP_007356922.1 and WP_007356926.1 and WP_007356927.1 and WP_007356928.1 and WP_007356930.1 and WP_007356937.1 and WP_019487106.1

7. Nitrate reductase (Ubiquinol-8) (NO3R1bpp)
   Ubiquinol-8 [cytosol] + Nitrate [periplasm] => Ubiquinone-8 [cytosol] + H2O [periplasm] + Nitrite [periplasm]

8. Nitrite Reductase (Ubiquinole-8, periplasm) (NTRIR3pp)
   3 Ubiquinol-8 [cytosol] + 2 H+ [periplasm] + Nitrite [periplasm] => 3 Ubiquinone-8 [cytosol] + 2 H2O [periplasm] + Ammonium [periplasm]

9. Nitric oxide dioxygenase (NODOx), EC 1.14.12.17
   NADH + 2 Nitric oxide + 2 O2 => H+ + NAD+ + 2 Nitrate  (cytosol)
   Genes: WP_007353991.1

10. Ferredoxin-nitrate reductase (NAR_syn), EC 1.7.7.2
   2 H+ + Nitrate + 2 Reduced ferredoxin => H2O + Nitrite + 2 Oxidized ferredoxin  (cytosol)
   Genes: WP_007357373.1

11. Ferredoxin-Nitrite Reductase (NOR_syn), EC 1.7.7.1
   8 H+ + Nitrite + 6 Reduced ferredoxin => 2 H2O + Ammonium + 6 Oxidized ferredoxin  (cytosol)
   Genes: WP_007355409.1

12. Nitric oxide dioxygenase (NODOy), EC 1.14.12.17
   NADPH + 2 Nitric oxide + 2 O2 => H+ + NADP+ + 2 Nitrate  (cytosol)
   Genes: WP_007353991.1

13. Ureidoglycolate hydrolase (UGLYCH), EC 3.5.3.19
   2 H+ + H2O + (-)-Ureidoglycolate => CO2 + Glyoxylate + 2 Ammonium  (cytosol)

Genes: WP_007357845.1, WP_019487750.1, WP_007355092.1, WP_007353639.1, WP_007357711.1, WP_007357373.1, WP_007356922.1, WP_007356926.1, WP_007356927.1, WP_007356928.1, WP_007356930.1, WP_007356937.1, WP_019487106.1, WP_007353991.1, WP_007355409.1